Pathway: Taurine and hypotaurine metabolism - Larus michahellis (yellow-legged gull)
KEGG pathway lmic00430
Organism: Larus michahellis (yellow-legged gull) (Eukaryotes > Animals > Birds > other Neoaves)
Genes are placed on KEGG's reference pathway by orthology. The organism may not use every step.
Only part of this genome's gene assignments is listed here.
Class: Metabolism > Metabolism of other amino acids

## Reactions
L-Cysteine => 3-Sulfino-L-alanine. L-Cysteine + Oxygen <=> 3-Sulfino-L-alanine (R00893, EC 1.13.11.20). Catalysed by cysteine dioxygenase: CDO1 (141736282).
L-Cysteate => Taurine. L-Cysteate <=> Taurine + CO2 (R01682, EC 4.1.1.15). Catalysed by glutamate decarboxylase: GAD2 (141738682), GAD1 (141746377).
Taurine => 5-L-Glutamyl-taurine. (5-L-Glutamyl)-peptide + Taurine <=> Peptide + 5-L-Glutamyl-taurine (R01687, EC 2.3.2.2). Catalysed by gamma-glutamyltranspeptidase / glutathione hydrolase: GGT7 (141750286); gamma-glutamyltranspeptidase / glutathione hydrolase / leukotriene-C4 hydrolase: GGT1 (141750926), GGT5 (141750927).
Taurine => Taurocholate. Choloyl-CoA + Taurine <=> CoA + Taurocholate (R03720, EC 2.3.1.65). Catalysed by bile acid-CoA:amino acid N-acyltransferase: 141741651.
3-Sulfino-L-alanine => Hypotaurine. 3-Sulfino-L-alanine <=> Hypotaurine + CO2 (R02466, EC 4.1.1.15). Catalysed by glutamate decarboxylase: GAD2, GAD1.
Cysteamine => Hypotaurine. Cysteamine + Oxygen <=> Hypotaurine (R02467, EC 1.13.11.19). Catalysed by cysteamine dioxygenase: ADO (141745416).
